Teichoic acid biosynthesis - Ectopseudomonas alcaliphila
KEGG pathway pall00552
Organism: Ectopseudomonas alcaliphila (Prokaryotes > Bacteria > other Gammaproteobacteria > Ectopseudomonas)
Projected from a reference pathway through KEGG orthologs, so not all of it need apply to this organism.
Class: Metabolism > Glycan biosynthesis and metabolism

[Reactions]
  di-trans,poly-cis-Undecaprenyl diphosphate => di-trans,poly-cis-Undecaprenyl phosphate. di-trans,poly-cis-Undecaprenyl diphosphate + H2O <=> di-trans,poly-cis-Undecaprenyl phosphate + Orthophosphate (R05627, EC 3.6.1.27). Catalysed by undecaprenyl-diphosphatase: UYA_12240.
  CDP-glycerol + 4-O-[(2R)-1-Glycerophospho]-N-acetyl-beta-D-mannosaminyl-(1->4)-N-acetyl-alpha-D-glucosaminyl-diphospho-ditrans,octacis-undecaprenol => PolyGroP-WTA. n CDP-glycerol + 4-O-[(2R)-1-Glycerophospho]-N-acetyl-beta-D-mannosaminyl-(1->4)-N-acetyl-alpha-D-glucosaminyl-diphospho-ditrans,octacis-undecaprenol <=> n CMP + PolyGroP-WTA (R12861, EC 2.7.8.12). Catalysed by CDP-glycerol glycerophosphotransferase: UYA_15020.
  UDP-N-acetyl-alpha-D-glucosamine => UDP-2-acetamido-4-dehydro-2,6-dideoxyglucose. UDP-N-acetyl-alpha-D-glucosamine <=> UDP-2-acetamido-4-dehydro-2,6-dideoxyglucose + H2O (R10266, EC 4.2.1.135). Catalysed by UDP-N-acetylglucosamine 4,6-dehydratase: UYA_09970.
